Base Excision Repair

Organism: Caenorhabditis elegans
Source: Reactome R-CEL-73884; GO: base-excision repair (GO:0006284)

Inferred computationally, by protein orthology, from the curated human pathway; names of forms and residue numbers follow that pathway's proteins.

Part of: DNA Repair
Sub-pathways:
- Resolution of Abasic Sites (AP sites)
- Base-Excision Repair, AP Site Formation

Evidence (PubMed): 10583946, 11937636

Genes (sub-pathways included) (18): F44B9.8, R04F11.3, crn-1, exo-3, lig-1, nth-1, pcn-1, pold-1, pold-2, pole-1, pole-2, pole-3, pole-4, rfc-1, rfc-2, rfc-3, rfc-4, rpa-2